pyrimidine deoxyribonucleotides de novo biosynthesis II

Organism: Zea mays Ky21
Source: MaizeGDB_E2P2_Ky21 E2P2 pathway table (computationally predicted pathway/genome database)

Identifier: PWY-7187
Pathway class: Pyrimidine Deoxyribonucleotide De Novo Biosynthesis
Part of: superpathway of pyrimidine deoxyribonucleotides de novo biosynthesis (E. coli)
Linked pathways: dCTP -> pyrimidine deoxyribonucleotides de novo biosynthesis I
Evidence in the reference record: experimental

Reactions in order:
1. formate + CTP + H+ => dCTP + CO2 + H2O (EC 1.1.98.6; RXN0-723)
   no enzyme is linked to this step in the database
2. H+ + H2O + dCTP => ammonium + dUTP (EC 3.5.4.13; DCTP-DEAM-RXN)
   no enzyme is linked to this step in the database
3. formate + UTP + H+ => dUTP + CO2 + H2O (EC 1.1.98.6; RXN0-724)
   no enzyme is linked to this step in the database
4. dUTP + H2O => H+ + dUMP + diphosphate (EC 3.6.1.23, 3.6.1.9; DUTP-PYROP-RXN)
   enzyme: dUTP diphosphatase, encoded by Zm00031ab054380
   follows step 2
5. a 5,10-methylenetetrahydrofolate + dUMP => dTMP + a 7,8-dihydrofolate (EC 2.1.1.45; THYMIDYLATESYN-RXN)
   enzyme: thymidylate synthase, encoded by Zm00031ab028030, Zm00031ab116700, Zm00031ab176160, Zm00031ab186530
6. ATP + dTMP => ADP + dTDP (EC 2.7.4.12, 2.7.4.13, 2.7.4.9; DTMPKI-RXN)
   no enzyme is linked to this step in the database
7. ATP + dTDP => ADP + dTTP (EC 2.7.4.6; DTDPKIN-RXN)
   enzyme: nucleoside-diphosphate kinase, encoded by Zm00031ab024420, Zm00031ab094900, Zm00031ab189490, Zm00031ab256110, Zm00031ab309510, Zm00031ab359340, Zm00031ab427160, Zm00031ab438610

Genes (13): Zm00031ab054380, Zm00031ab028030, Zm00031ab116700, Zm00031ab176160, Zm00031ab186530, Zm00031ab024420, Zm00031ab094900, Zm00031ab189490, Zm00031ab256110, Zm00031ab309510, Zm00031ab359340, Zm00031ab427160, Zm00031ab438610
